Organism: Flavisolibacter tropicus. Proteins placed by automatic annotation (unreviewed entries).

Sub-pathway: glycine from L-serine
Step 1 of 1: glycine hydroxymethyltransferase (EC 2.1.2.1). Genes: glyA (SY85_08155, A0A172U1Y9)
  (6R)-5,10-methylene-5,6,7,8-tetrahydrofolate + glycine + H2O = (6S)-5,6,7,8-tetrahydrofolate + L-serine [RHEA:15481]

Pathway: glycine biosynthesis (amino-acid biosynthesis) in Flavisolibacter tropicus.
